Bacillus anthracis str. A16R
============================

Carbohydrate-active enzymes of this genome, by CAZy family (locus or protein name [GenBank protein]).
Taxonomy ID: 673518
Lineage: cellular organisms; Bacteria; Bacillati; Bacillota; Bacilli; Caryophanales; Bacillaceae; Bacillus; Bacillus cereus group; Bacillus anthracis
Glycoside Hydrolases (GH) in 30 proteins; GlycosylTransferases (GT) in 55 proteins; Polysaccharide Lyases (PL) in 1 proteins; Carbohydrate Esterases (CE) in 12 proteins; Auxiliary Activitys (AA) in 2 proteins; Carbohydrate-Binding Modules (CBM) in 14 proteins

GH4 (1): A16R_55170 [AHE86829.1]
GH8 (1): A16R_27450 [AHE84086.1]
GH13 (6): A16R_42880 [AHE85629.1]; A16R_04160 [AHE81799.1]; A16R_36050 (fragment) [AHE84946.1]; A16R_12340 [AHE82576.2]; A16R_36060 [APB61767.1]; A16R_06980 [APB61683.1]
GH18 (2): A16R_39040 [AHE85245.1]; A16R_35380 (fragment) [AHE84879.1]
GH18+CBM2 (1): A16R_58405 [APB61678.1]
GH18+GT2+CE4 (1): A16R_35370 (fragment) [AHE84878.1]
GH23 (2): A16R_17680 [AHE83109.1]; A16R_pXO101070 [AHE87242.1]
GH25 (3): A16R_28810 [AHE84222.1]; A16R_35560 [AHE84897.1]; A16R_05310 [AHE81914.1]
GH32 (1): A16R_08450 [AHE82187.1]
GH73 (1): A16R_18760 [AHE83217.1]
GH113 (1): A16R_33830 [AHE84724.1]
GH126 (1): A16R_55310 [AHE86843.1]
GH170 (3): A16R_09190 [AHE82261.1]; A16R_08820 [AHE82224.1]; A16R_08880 [AHE82230.1]
GHnc (1): A16R_20320 [APB61715.1]
GT1 (2): A16R_27120 [AHE84053.1]; A16R_21450 [AHE83486.2]
GT2 (14): A16R_pXO101260 [AHE87261.1]; A16R_12880 [AHE82630.1]; A16R_57670 [AHE87079.1]; A16R_57610 [AHE87073.1]; A16R_16740 [AHE83015.1]; A16R_03150 (fragment) [AHE81704.1]; A16R_30920 (fragment) [AHE84433.1]; A16R_17550 (probable fragment) [AHE83096.1]; A16R_12930 [AHE82635.1]; A16R_35420 (fragment) [AHE84883.1]; A16R_55510 (fragment) [AHE86863.1]; A16R_35410 (short fragment) [AHE84882.1]; A16R_17620 (fragment) [AHE83103.2]; A16R_23390 [AHE83680.2]
GT2+GT2 (6): A16R_30950 [AHE84436.1]; A16R_05530 [AHE81936.1]; A16R_30970 [AHE84438.1]; A16R_36340 [AHE84975.1]; A16R_30930 (fragment) [AHE84434.1]; A16R_05490 [AHE81932.2]
GT4 (8): A16R_50740 [AHE86412.1]; A16R_55940 [AHE86906.1]; A16R_16180 [AHE82959.1]; A16R_16750 [AHE83016.1]; A16R_03160 [AHE81705.1]; A16R_55930 [AHE86905.1]; A16R_57520 [AHE87064.1]; A16R_55900 (fragment) [AHE86902.1]
GT4+GT4 (1): A16R_55890 [AHE86901.1]
GT5 (1): A16R_51790 [AHE86517.2]
GT26 (3): A16R_57510 [AHE87063.1]; A16R_29430 (short fragment) [AHE84284.1]; A16R_29440 [APB61748.1]
GT28 (4): A16R_05560 [AHE81939.1]; A16R_45280 [AHE85869.1]; A16R_41070 (fragment) [AHE85448.1]; A16R_41080 (fragment) [AHE85449.1]
GT35 (1): A16R_51780 [AHE86516.1]
GT51 (7): A16R_11460 [AHE82488.1]; A16R_57020 [AHE87014.1]; A16R_16320 [AHE82973.1]; A16R_15350 [AHE82876.1]; A16R_24050 [AHE83746.1]; A16R_06080 [AHE81973.1]; A16R_59255 [APB61728.1]
GT119 (4): A16R_41090 [AHE85450.1]; A16R_42150 [AHE85556.2]; A16R_44320 [AHE85773.1]; A16R_12870 [AHE82629.1]
GT121 (1): A16R_16730 [AHE83014.1]
GTnc (2): A16R_17600 [AHE83101.1]; A16R_36300 (probable fragment) [AHE84971.1]
PLnc (1): A16R_55880 [AHE86900.1]
CE4 (9): A16R_20230 [AHE83364.1]; A16R_01610 [AHE81581.1]; A16R_39950 [AHE85336.1]; A16R_30150 [AHE84356.1]; A16R_18960 [AHE83237.1]; A16R_55120 [AHE86824.1]; A16R_04730 [AHE81856.1]; A16R_37280 [AHE85069.2]; A16R_20380 [AHE83379.3]
CE9 (1): A16R_43290 [AHE85670.1]
CE14 (1): A16R_16170 [AHE82958.1]
AA10 (1): A16R_29030 [AHE84244.1]
AA10+CBM5 (1): A16R_28690 [AHE84210.1]
CBM2 (1): A16R_04320 (partial) [AHE81815.1]
CBM34+GH13 (1): A16R_42870 [AHE85628.1]
CBM41+CBM48+GH13 (1): A16R_28010 [AHE84142.1]
CBM48+GH13 (1): A16R_51820 [AHE86520.1]
CBM50 (2): A16R_15610 [AHE82902.1]; A16R_47150 [APB61816.1]
CBM50+CBM50 (1): A16R_39440 [APB61778.1]
CBM50+CBM50+GH18 (1): A16R_37180 [AHE85059.1]
CBM68+CBM48+GH13 (1): A16R_50080 [AHE86346.1]
CBM92 (1): A16R_33480 [AHE84689.1]